MapMan bin: RNA processing > pre-RNA splicing > spliceosome-associated non-snRNP factor activities > splicing factor (SR45a)
Species: Beta vulgaris subsp. vulgaris
Database: MapMan bin assignment (MapMan store resource 534)
Identifier: 16.1.4.3
Parent bin: RNA processing > pre-RNA splicing > spliceosome-associated non-snRNP factor activities

Genes assigned to this bin (2):
- bv5_100290_fkem
- bv8_199710_eghy
